Cell cycle organisation > mitosis and meiosis > sister chromatid separation > spindle assembly checkpoint machinery > checkpoint protein (BUB3)
Asparagus officinalis, MapMan bin assignment (PLAZA 5.0)

Identifier: 13.3.4.5.2
Parent bin: Cell cycle organisation > mitosis and meiosis > sister chromatid separation > spindle assembly checkpoint machinery

Genes assigned to this bin (2):
- evm.TU.AsparagusV1_01.1494.V1.1
- evm.TU.AsparagusV1_08.1260.V1.1
